A KEGG organism pathway
Organism: Methanothrix harundinacea (Prokaryotes > Archaea > Methanobacteriota > Methanothrix)
The steps and any description are KEGG's general ones. This genome's genes are matched to them by orthology.

[Reaction sequence 1]
Step 1: D-Fructose 6-phosphate <=> D-arabino-Hex-3-ulose 6-phosphate. D-arabino-Hex-3-ulose 6-phosphate <=> D-Fructose 6-phosphate (R05339, EC 5.3.1.27). Catalysed by 3-hexulose-6-phosphate synthase / 6-phospho-3-hexuloisomerase: Mhar_1869.
Step 2: D-arabino-Hex-3-ulose 6-phosphate <=> D-Ribulose 5-phosphate. D-Ribulose 5-phosphate + Formaldehyde <=> D-arabino-Hex-3-ulose 6-phosphate (R05338, EC 4.1.2.43). Catalysed by bifunctional enzyme Fae/Hps: Mhar_0019; 3-hexulose-6-phosphate synthase / 6-phospho-3-hexuloisomerase: Mhar_1869.
Step 3: D-Ribulose 5-phosphate <=> D-Ribose 5-phosphate. D-Ribose 5-phosphate <=> D-Ribulose 5-phosphate (R01056, EC 5.3.1.6). Catalysed by ribose 5-phosphate isomerase A: Mhar_0927.

[Reaction sequence 2]
Step 1: D-Ribulose 5-phosphate + Formaldehyde <=> D-arabino-Hex-3-ulose 6-phosphate. Reaction R05338 (Mhar_0019, Mhar_1869), as in step 2 of reaction sequence 1.
Step 2: D-arabino-Hex-3-ulose 6-phosphate <=> D-Fructose 6-phosphate. Reaction R05339 (Mhar_1869), as in step 1 of reaction sequence 1.
Step 3: D-Fructose 6-phosphate => D-Fructose 1,6-bisphosphate. ATP + D-Fructose 6-phosphate <=> ADP + D-Fructose 1,6-bisphosphate (R00756, EC 2.7.1.11). Catalysed by 6-phosphofructokinase 2: Mhar_2201.
Step 4: D-Fructose 1,6-bisphosphate <=> D-Glyceraldehyde 3-phosphate. D-Fructose 1,6-bisphosphate <=> Glycerone phosphate + D-Glyceraldehyde 3-phosphate (R01068, EC 4.1.2.13). Catalysed by fructose 1,6-bisphosphate aldolase/phosphatase: Mhar_2263; fructose-bisphosphate aldolase, class I: Mhar_1454; fructose-bisphosphate aldolase / 6-deoxy-5-ketofructose 1-phosphate synthase: Mhar_2267; fructose-bisphosphate aldolase / 2-amino-3,7-dideoxy-D-threo-hept-6-ulosonate synthase: Mhar_1906, Mhar_2111.

[Reaction sequence 3 (genes listed for only part of it)]
Step 1: beta-D-Glucose 6-phosphate => D-Glucono-1,5-lactone 6-phosphate. Reaction R02736 or R10907. No gene is listed for this step.
Step 2: D-Glucono-1,5-lactone 6-phosphate => 6-Phospho-D-gluconate. Reaction R02035. No gene is listed for this step.
Step 3: 6-Phospho-D-gluconate => D-Ribulose 5-phosphate. 6-Phospho-D-gluconate + NADP+ <=> D-Ribulose 5-phosphate + CO2 + NADPH + H+ (R01528, EC 1.1.1.44). Catalysed by 6-phosphogluconate dehydrogenase: Mhar_1376. Alternatively: 6-Phospho-D-gluconate + NAD+ <=> D-Ribulose 5-phosphate + CO2 + NADH + H+ (R10221, EC 1.1.1.343). Catalysed by 6-phosphogluconate dehydrogenase: Mhar_1376.

[Further reactions]
  D-Fructose 6-phosphate <=> alpha-D-Glucose 6-phosphate. alpha-D-Glucose 6-phosphate <=> D-Fructose 6-phosphate (R13199, EC 5.3.1.9). Catalysed by glucose-6-phosphate isomerase, archaeal: Mhar_1497.
  alpha-D-Glucose 6-phosphate <=> beta-D-Glucose 6-phosphate (R02739, EC 5.3.1.9). Catalysed by glucose-6-phosphate isomerase, archaeal: Mhar_1497.
  D-Ribose 5-phosphate <=> 5-Phospho-alpha-D-ribose 1-diphosphate. ATP + D-Ribose 5-phosphate <=> AMP + 5-Phospho-alpha-D-ribose 1-diphosphate (R01049, EC 2.7.6.1). Catalysed by ribose-phosphate pyrophosphokinase: Mhar_0052.
  D-Glyceraldehyde => D-Glycerate. D-Glyceraldehyde + H2O + Oxidized ferredoxin <=> D-Glycerate + H+ + Reduced ferredoxin (R08571, EC 1.2.7.5). Catalysed by aldehyde:ferredoxin oxidoreductase: Mhar_2265.
  D-Fructose 1,6-bisphosphate => D-Fructose 6-phosphate. D-Fructose 1,6-bisphosphate + H2O <=> D-Fructose 6-phosphate + Orthophosphate (R00762, EC 3.1.3.11). Catalysed by fructose 1,6-bisphosphate aldolase/phosphatase: Mhar_2263.
  alpha-D-Glucose 6-phosphate <=> beta-D-Fructose 6-phosphate (R02740, EC 5.3.1.9). Catalysed by glucose-6-phosphate isomerase, archaeal: Mhar_1497.
  alpha-D-Ribose 1-phosphate <=> D-Ribose 5-phosphate (R01057, EC 5.4.2.2). Catalysed by phosphomannomutase / phosphoglucomutase: Mhar_2062.
  D-Ribose 1,5-bisphosphate <=> D-Ribulose 1,5-bisphosphate (R10555, EC 5.3.1.29). Catalysed by ribose 1,5-bisphosphate isomerase: Mhar_2272.

The pathway described above: Pentose phosphate pathway - Methanothrix harundinacea
KEGG pathway mhi00030
Class: Metabolism > Carbohydrate metabolism

[Modules complete in this genome]
  PRPP biosynthesis, ribose-5P => PRPP (M00005)
  Pentose phosphate pathway, archaea, fructose-6P => ribose-5P (M00580)
  Pentose bisphosphate pathway (nucleoside degradation), archaea, nucleoside/NMP => 3-PGA/glycerone phosphate (M00968)
